Organism: Gallus gallus

Receptors in cell-cell communication lists:
- APLNR: listed by ConnectomeDB2025; inferred from the human pair; PMID 10617103, 10777510, 11336787, 12603839, 12939143, 15341513, 9792798

Ligand: APLN